Cellular respiration > oxidative phosphorylation > NADH dehydrogenase complex > module P (proton translocation) > component ND3/NQO7
Aegilops tauschii, MapMan bin assignment (PLAZA 5.0)

Identifier: 2.4.1.3.3
Parent bin: Cellular respiration > oxidative phosphorylation > NADH dehydrogenase complex > module P (proton translocation)

Genes assigned to this bin (16):
AET7Gv20591000, AET4Gv20767600, AET0Gv20098700, AET4Gv20767400, AET0Gv20078600, AET3Gv20246000, AET0Gv20079100, AET0Gv20092400, AET4Gv20294400, AET5Gv20191700, AET1Gv20353000, AET0Gv20088500, AET4Gv20767500, AET0Gv20101500, AET4Gv20314300, AET7Gv21170500
